Glycolysis in Novilysobacter ciconiae

Class: Carbohydrate degradation. Proteins placed by automatic annotation (unreviewed entries).

Sub-pathway: D-glyceraldehyde 3-phosphate and glycerone phosphate from D-glucose
Step 2 of 4: glucose-6-phosphate isomerase (EC 5.3.1.9). Genes: pgi (INQ41_07150, A0A7S6UDW9)
  alpha-D-glucose 6-phosphate = beta-D-fructose 6-phosphate [RHEA:11816]
Step 3 of 4: diphosphate--fructose-6-phosphate 1-phosphotransferase (EC 2.7.1.90). Genes: pfp (INQ41_02920, A0A7S6UGT3)
  beta-D-fructose 6-phosphate + diphosphate = beta-D-fructose 1,6-bisphosphate + phosphate + H(+) [RHEA:13613]
Step 4 of 4: fructose-bisphosphate aldolase (EC 4.1.2.13). Genes: INQ41_03295 (A0A7S6UGW8)
  beta-D-fructose 1,6-bisphosphate = D-glyceraldehyde 3-phosphate + dihydroxyacetone phosphate [RHEA:14729]

Sub-pathway: D-glyceraldehyde 3-phosphate from glycerone phosphate
Step 1 of 1: triose-phosphate isomerase (EC 5.3.1.1). Genes: tpiA (INQ41_08500, A0A7S6UEC6)
  D-glyceraldehyde 3-phosphate = dihydroxyacetone phosphate [RHEA:18585]

Sub-pathway: pyruvate from D-glyceraldehyde 3-phosphate
Step 2 of 5: phosphoglycerate kinase (EC 2.7.2.3). Genes: pgk (INQ41_03285, A0A7S6UGX5)
  (2R)-3-phosphoglycerate + ATP = (2R)-3-phospho-glyceroyl phosphate + ADP [RHEA:14801]
Step 3 of 5: phosphoglycerate mutase (2,3-diphosphoglycerate-dependent) (EC 5.4.2.11); phosphoglycerate mutase (2,3-diphosphoglycerate-independent) (EC 5.4.2.12). Genes: gpmI (INQ41_00905, A0A7S6ZSP6)
  (2R)-2-phosphoglycerate = (2R)-3-phosphoglycerate [RHEA:15901]
Step 4 of 5: phosphopyruvate hydratase (EC 4.2.1.11). Genes: eno (INQ41_03965, A0A7S6UH42)
  (2R)-2-phosphoglycerate = phosphoenolpyruvate + H2O [RHEA:10164]
Step 5 of 5: pyruvate kinase (EC 2.7.1.40). Genes: pyk (INQ41_03290, A0A7S6UGX0)
  pyruvate + ATP = phosphoenolpyruvate + ADP + H(+) [RHEA:18157]
